Pathway: O-Antigen nucleotide sugar biosynthesis - Oleiharenicola sp. Vm1
KEGG pathway olv00541
Organism: Oleiharenicola sp. Vm1 (Prokaryotes > Bacteria > Verrucomicrobiota > Oleiharenicola)
Genes are placed on KEGG's reference pathway by orthology. The organism may not use every step.
Only part of this genome's gene assignments is listed here.
Class: Metabolism > Glycan biosynthesis and metabolism

Reactions
D-glycero-beta-D-manno-Heptose 1-phosphate => ADP-D-glycero-beta-D-manno-heptose. ATP + D-glycero-beta-D-manno-Heptose 1-phosphate <=> Diphosphate + ADP-D-glycero-beta-D-manno-heptose (R05644, EC 2.7.7.70). Catalysed by D-glycero-beta-D-manno-heptose 1-phosphate adenylyltransferase: ACMYLB_17135.
ADP-D-glycero-beta-D-manno-heptose <=> ADP-L-glycero-beta-D-manno-heptose (R05176, EC 5.1.3.20). Catalysed by ADP-L-glycero-D-manno-heptose 6-epimerase: rfaD (ACMYLB_17335).
dTDP-glucose => dTDP-4-oxo-6-deoxy-D-glucose. dTDP-glucose <=> dTDP-4-oxo-6-deoxy-D-glucose + H2O (R06513, EC 4.2.1.46). Catalysed by dTDP-glucose 4,6-dehydratase: rfbB (ACMYLB_19015).
3-Deoxy-D-manno-octulosonate => CMP-3-deoxy-D-manno-octulosonate. CTP + 3-Deoxy-D-manno-octulosonate <=> Diphosphate + CMP-3-deoxy-D-manno-octulosonate (R03351, EC 2.7.7.38). Catalysed by 3-deoxy-manno-octulosonate cytidylyltransferase (CMP-KDO synthetase): kdsB (ACMYLB_05355).

Modules complete in this genome
CMP-KDO biosynthesis, ribulose-5P => CMP-KDO (M00063)
ADP-LDmanHep biosynthesis, sedoheptulose-7P => ADP-LDmanHep (M00064)
